EMBL GEMs Treponema primitia ZAS 1: Cell Envelope Biosynthesis
Organism: Treponema primitia ZAS 1
102 reactions and 33 genes.
The model file names no subsystems; reactions are grouped by the subsystem or pathway that their identifiers have in BiGG, VMH, KEGG or MetaCyc, so a group may be only a fragment of its pathway.

1. 3-oxoacyl-[acyl-carrier-protein] reductase (n-C4:0), EC 1.1.1.100
   Acetoacetyl-ACP + H+ + Nicotinamide adenine dinucleotide phosphate - reduced <=> (3R)-3-Hydroxyacyl-[acyl-carrier protein] + Nicotinamide adenine dinucleotide phosphate  (cytosol)
   Genes: WP_010253734.1

2. 3-hydroxyacyl-[acyl-carrier-protein] dehydratase (n-C4:0), EC 4.2.1.58
   (3R)-3-Hydroxyacyl-[acyl-carrier protein] => But-2-enoyl-[acyl-carrier protein] + H2O  (cytosol)
   Genes: WP_010253729.1

3. Enoyl-[acyl-carrier-protein] reductase (NADH) (n-C4:0), EC 2.3.1.-
   But-2-enoyl-[acyl-carrier protein] + H+ + Nicotinamide adenine dinucleotide - reduced => Butyryl-ACP (n-C4:0ACP) + Nicotinamide adenine dinucleotide  (cytosol)

4. 3-oxoacyl-[acyl-carrier-protein] synthase (n-C6:0), EC 2.3.1.86
   Butyryl-ACP (n-C4:0ACP) + H+ + Malonyl-[acyl-carrier protein] => 3-Oxohexanoyl-[acyl-carrier protein] + Acyl carrier protein + CO2  (cytosol)
   Genes: WP_010253133.1 or WP_010253732.1 or WP_010253738.1 or WP_026043423.1 or WP_038077793.1

5. 3-oxoacyl-[acyl-carrier-protein] reductase (n-C6:0), EC 2.3.1.86
   3-Oxohexanoyl-[acyl-carrier protein] + H+ + Nicotinamide adenine dinucleotide phosphate - reduced <=> (R)-3-Hydroxyhexanoyl-[acyl-carrier protein] + Nicotinamide adenine dinucleotide phosphate  (cytosol)
   Genes: WP_010253734.1

6. 3-hydroxyacyl-[acyl-carrier-protein] dehydratase (n-C6:0), EC 4.2.1.59
   (R)-3-Hydroxyhexanoyl-[acyl-carrier protein] => H2O + Trans-Hex-2-enoyl-[acyl-carrier protein]  (cytosol)
   Genes: WP_010253729.1

7. Enoyl-[acyl-carrier-protein] reductase (NADH) (n-C6:0), EC 2.3.1.-
   H+ + Nicotinamide adenine dinucleotide - reduced + Trans-Hex-2-enoyl-[acyl-carrier protein] => Hexanoyl-ACP (n-C6:0ACP) + Nicotinamide adenine dinucleotide  (cytosol)

8. 3-oxoacyl-[acyl-carrier-protein] synthase (n-C8:0), EC 2.3.1.86
   H+ + Hexanoyl-ACP (n-C6:0ACP) + Malonyl-[acyl-carrier protein] => 3-Oxooctanoyl-[acyl-carrier protein] + Acyl carrier protein + CO2  (cytosol)
   Genes: WP_010253133.1 or WP_010253732.1 or WP_010253738.1 or WP_026043423.1 or WP_038077793.1

9. 3-oxoacyl-[acyl-carrier-protein] reductase (n-C8:0), EC 2.3.1.86
   3-Oxooctanoyl-[acyl-carrier protein] + H+ + Nicotinamide adenine dinucleotide phosphate - reduced <=> (R)-3-Hydroxyoctanoyl-[acyl-carrier protein] + Nicotinamide adenine dinucleotide phosphate  (cytosol)
   Genes: WP_010253734.1

10. 3-hydroxyacyl-[acyl-carrier-protein] dehydratase (n-C8:0), EC 4.2.1.59
   (R)-3-Hydroxyoctanoyl-[acyl-carrier protein] => H2O + Trans-Oct-2-enoyl-[acyl-carrier protein]  (cytosol)
   Genes: WP_010253729.1

11. Enoyl-[acyl-carrier-protein] reductase (NADPH) (n-C8:0), EC 2.3.1.86
   H+ + Nicotinamide adenine dinucleotide phosphate - reduced + Trans-Oct-2-enoyl-[acyl-carrier protein] => Nicotinamide adenine dinucleotide phosphate + Octanoyl-ACP (n-C8:0ACP)  (cytosol)

12. 3-oxoacyl-[acyl-carrier-protein] synthase (n-C10:0), EC 2.3.1.86
   H+ + Malonyl-[acyl-carrier protein] + Octanoyl-ACP (n-C8:0ACP) => 3-Oxodecanoyl-[acyl-carrier protein] + Acyl carrier protein + CO2  (cytosol)
   Genes: WP_010253133.1 or WP_010253732.1 or WP_010253738.1 or WP_026043423.1 or WP_038077793.1

13. 3-oxoacyl-[acyl-carrier-protein] reductase (n-C10:0), EC 2.3.1.86
   3-Oxodecanoyl-[acyl-carrier protein] + H+ + Nicotinamide adenine dinucleotide phosphate - reduced <=> (R)-3-Hydroxydecanoyl-[acyl-carrier protein] + Nicotinamide adenine dinucleotide phosphate  (cytosol)
   Genes: WP_010253734.1

14. 3-hydroxyacyl-[acyl-carrier-protein] dehydratase (n-C10:0), EC 4.2.1.59
   (R)-3-Hydroxydecanoyl-[acyl-carrier protein] => H2O + Trans-Dec-2-enoyl-[acyl-carrier protein]  (cytosol)
   Genes: WP_010253729.1

15. Trans-2-decenoyl-ACP isomerase
   Trans-Dec-2-enoyl-[acyl-carrier protein] <=> Cis-dec-3-enoyl-[acyl-carrier protein] (n-C10:1)  (cytosol)
   Genes: WP_010253729.1

16. 3-oxoacyl-[acyl-carrier-protein] synthase (n-C12:1), EC 2.3.1.41
   Cis-dec-3-enoyl-[acyl-carrier protein] (n-C10:1) + H+ + Malonyl-[acyl-carrier protein] => 3-oxo-cis-dodec-5-enoyl-[acyl-carrier protein] + Acyl carrier protein + CO2  (cytosol)
   Genes: WP_010253133.1 or WP_010253732.1 or WP_010253738.1 or WP_038077793.1

17. 3-oxoacyl-[acyl-carrier-protein] reductase (n-C12:1), EC 1.1.1.100
   3-oxo-cis-dodec-5-enoyl-[acyl-carrier protein] + H+ + Nicotinamide adenine dinucleotide phosphate - reduced => (R)-3-hydroxy-cis-dodec-5-enoyl-[acyl-carrier protein] + Nicotinamide adenine dinucleotide phosphate  (cytosol)
   Genes: WP_010253734.1

18. 3-hydroxyacyl-[acyl-carrier-protein] dehydratase (n-C12:1), EC 4.2.1.61
   (R)-3-hydroxy-cis-dodec-5-enoyl-[acyl-carrier protein] => H2O + Trans-3-cis-5-dodecenoyl-[acyl-carrier protein]  (cytosol)
   Genes: WP_010253729.1

19. Enoyl-[acyl-carrier-protein] reductase (NADH) (n-C12:1), EC 1.3.1.9
   H+ + Nicotinamide adenine dinucleotide - reduced + Trans-3-cis-5-dodecenoyl-[acyl-carrier protein] => Cis-dodec-5-enoyl-[acyl-carrier protein] (n-C12:1) + Nicotinamide adenine dinucleotide  (cytosol)

20. 3-oxoacyl-[acyl-carrier-protein] synthase (n-C14:1), EC 2.3.1.41
   Cis-dodec-5-enoyl-[acyl-carrier protein] (n-C12:1) + H+ + Malonyl-[acyl-carrier protein] => 3-oxo-cis-myristol-7-eoyl-[acyl-carrier protein] + Acyl carrier protein + CO2  (cytosol)
   Genes: WP_010253133.1 or WP_010253732.1 or WP_010253738.1 or WP_038077793.1

21. 3-oxoacyl-[acyl-carrier-protein] reductase (n-C14:1), EC 1.1.1.100
   3-oxo-cis-myristol-7-eoyl-[acyl-carrier protein] + H+ + Nicotinamide adenine dinucleotide phosphate - reduced => (R)-3-hydroxy-cis-myristol-7-eoyl-[acyl-carrier protein] + Nicotinamide adenine dinucleotide phosphate  (cytosol)
   Genes: WP_010253734.1

22. 3-hydroxyacyl-[acyl-carrier-protein] dehydratase (n-C14:1), EC 4.2.1.61
   (R)-3-hydroxy-cis-myristol-7-eoyl-[acyl-carrier protein] => H2O + Trans-3-cis-7-myristoleoyl-[acyl-carrier protein]  (cytosol)
   Genes: WP_010253729.1

23. Enoyl-[acyl-carrier-protein] reductase (NADH) (n-C14:1), EC 1.3.1.9
   H+ + Nicotinamide adenine dinucleotide - reduced + Trans-3-cis-7-myristoleoyl-[acyl-carrier protein] => Nicotinamide adenine dinucleotide + Cis-tetradec-7-enoyl-[acyl-carrier protein] (n-C14:1)  (cytosol)

24. 3-oxoacyl-[acyl-carrier-protein] synthase (n-C16:1), EC 2.3.1.41
   H+ + Malonyl-[acyl-carrier protein] + Cis-tetradec-7-enoyl-[acyl-carrier protein] (n-C14:1) => 3-oxo-cis-palm-9-eoyl-[acyl-carrier protein] + Acyl carrier protein + CO2  (cytosol)
   Genes: WP_010253133.1 or WP_010253732.1 or WP_010253738.1 or WP_038077793.1

25. 3-oxoacyl-[acyl-carrier-protein] reductase (n-C16:1), EC 1.1.1.100
   3-oxo-cis-palm-9-eoyl-[acyl-carrier protein] + H+ + Nicotinamide adenine dinucleotide phosphate - reduced => (R)-3-hydroxy-cis-palm-9-eoyl-[acyl-carrier protein] + Nicotinamide adenine dinucleotide phosphate  (cytosol)
   Genes: WP_010253734.1

26. 3-hydroxyacyl-[acyl-carrier-protein] dehydratase (n-C16:1), EC 4.2.1.61
   (R)-3-hydroxy-cis-palm-9-eoyl-[acyl-carrier protein] => H2O + Trans-3-cis-9-palmitoleoyl-[acyl-carrier protein]  (cytosol)
   Genes: WP_010253729.1

27. Enoyl-[acyl-carrier-protein] reductase (NADPH) (n-C16:1), EC 1.3.1.10
   H+ + Nicotinamide adenine dinucleotide phosphate - reduced + Trans-3-cis-9-palmitoleoyl-[acyl-carrier protein] => Cis-hexadec-9-enoyl-[acyl-carrier protein] (n-C16:1) + Nicotinamide adenine dinucleotide phosphate  (cytosol)

28. 3-oxoacyl-[acyl-carrier-protein] synthase (n-C18:1), EC 2.3.1.179
   H+ + Cis-hexadec-9-enoyl-[acyl-carrier protein] (n-C16:1) + Malonyl-[acyl-carrier protein] => 3-oxo-cis-vacc-11-enoyl-[acyl-carrier protein] + Acyl carrier protein + CO2  (cytosol)
   Genes: WP_010253133.1 or WP_010253732.1 or WP_010253738.1 or WP_026043423.1 or WP_038077793.1

29. 3-oxoacyl-[acyl-carrier-protein] reductase (n-C18:1), EC 1.1.1.100
   3-oxo-cis-vacc-11-enoyl-[acyl-carrier protein] + H+ + Nicotinamide adenine dinucleotide phosphate - reduced => (R)-3-hydroxy-cis-vacc-11-enoyl-[acyl-carrier protein] + Nicotinamide adenine dinucleotide phosphate  (cytosol)
   Genes: WP_010253734.1

30. 3-hydroxyacyl-[acyl-carrier-protein] dehydratase (n-C18:1), EC 4.2.1.61
   (R)-3-hydroxy-cis-vacc-11-enoyl-[acyl-carrier protein] => H2O + Trans-3-cis-11-vacceoyl-[acyl-carrier protein]  (cytosol)
   Genes: WP_010253729.1

31. Enoyl-[acyl-carrier-protein] reductase (NADPH) (n-C18:1), EC 1.3.1.10
   H+ + Nicotinamide adenine dinucleotide phosphate - reduced + Trans-3-cis-11-vacceoyl-[acyl-carrier protein] => Nicotinamide adenine dinucleotide phosphate + Cis-octadec-11-enoyl-[acyl-carrier protein] (n-C18:1)  (cytosol)

32. Acyl-[acyl-carrier-protein] synthetase (n-C14:0), EC 6.2.1.20
   Acyl carrier protein + ATP + Tetradecanoate (n-C14:0) => AMP + Myristoyl-ACP (n-C14:0ACP) + Diphosphate  (cytosol)
   Genes: WP_010253741.1

33. 3-oxoacyl-[acyl-carrier-protein] synthase (n-C16:0), EC 2.3.1.86
   H+ + Malonyl-[acyl-carrier protein] + Myristoyl-ACP (n-C14:0ACP) => 3-Oxohexadecanoyl-[acyl-carrier protein] + Acyl carrier protein + CO2  (cytosol)
   Genes: WP_010253133.1 or WP_010253732.1 or WP_010253738.1 or WP_026043423.1 or WP_038077793.1

34. 3-oxoacyl-[acyl-carrier-protein] reductase (n-C16:0), EC 2.3.1.86
   3-Oxohexadecanoyl-[acyl-carrier protein] + H+ + Nicotinamide adenine dinucleotide phosphate - reduced <=> R-3-hydroxypalmitoyl-[acyl-carrier protein] + Nicotinamide adenine dinucleotide phosphate  (cytosol)
   Genes: WP_010253734.1

35. 3-hydroxyacyl-[acyl-carrier-protein] dehydratase (n-C16:0), EC 4.2.1.59
   R-3-hydroxypalmitoyl-[acyl-carrier protein] => H2O + Trans-Hexadec-2-enoyl-[acyl-carrier protein]  (cytosol)
   Genes: WP_010253729.1

36. Enoyl-[acyl-carrier-protein] reductase (NADPH) (n-C16:0), EC 1.3.1.10
   H+ + Nicotinamide adenine dinucleotide phosphate - reduced + Trans-Hexadec-2-enoyl-[acyl-carrier protein] => Nicotinamide adenine dinucleotide phosphate + Palmitoyl-ACP (n-C16:0ACP)  (cytosol)

37. 3-oxoacyl-[acyl-carrier-protein] synthase (n-C18:0), EC 2.3.1.41
   H+ + Malonyl-[acyl-carrier protein] + Palmitoyl-ACP (n-C16:0ACP) => 3-Oxooctadecanoyl-[acyl-carrier protein] + Acyl carrier protein + CO2  (cytosol)
   Genes: WP_010253133.1 or WP_010253732.1 or WP_010253738.1 or WP_026043423.1 or WP_038077793.1

38. 3-oxoacyl-[acyl-carrier-protein] reductase (n-C18:0), EC 1.1.1.100
   3-Oxooctadecanoyl-[acyl-carrier protein] + H+ + Nicotinamide adenine dinucleotide phosphate - reduced <=> (R)-3-Hydroxyoctadecanoyl-[acyl-carrier protein] + Nicotinamide adenine dinucleotide phosphate  (cytosol)
   Genes: WP_010253734.1

39. 3-hydroxyacyl-[acyl-carrier-protein] dehydratase (n-C18:0), EC 4.2.1.61
   (R)-3-Hydroxyoctadecanoyl-[acyl-carrier protein] => H2O + Trans-octadec-2-enoyl-[acyl-carrier protein]  (cytosol)
   Genes: WP_010253729.1

40. Enoyl-[acyl-carrier-protein] reductase (NADH) (n-C18:0), EC 1.3.1.9
   H+ + Nicotinamide adenine dinucleotide - reduced + Trans-octadec-2-enoyl-[acyl-carrier protein] => Nicotinamide adenine dinucleotide + Octadecanoyl-ACP (n-C18:0ACP)  (cytosol)

41. Acyl-[acyl-carrier-protein] synthetase  (n-C14:1), EC 6.2.1.20
   Acyl carrier protein + ATP + Tetradecenoate (n-C14:1) => AMP + Diphosphate + Cis-tetradec-7-enoyl-[acyl-carrier protein] (n-C14:1)  (cytosol)
   Genes: WP_010253741.1

42. Acyl-[acyl-carrier-protein] synthetase  (n-C16:0), EC 6.2.1.20
   Acyl carrier protein + ATP + Hexadecanoate (n-C16:0) => AMP + Palmitoyl-ACP (n-C16:0ACP) + Diphosphate  (cytosol)
   Genes: WP_010253741.1

43. Acyl-[acyl-carrier-protein] synthetase  (n-C16:1)
   Acyl carrier protein + ATP + Hexadecenoate (n-C16:1) => AMP + Cis-hexadec-9-enoyl-[acyl-carrier protein] (n-C16:1) + Diphosphate  (cytosol)
   Genes: WP_010253741.1

44. Acyl-[acyl-carrier-protein] synthetase  (n-C18:1)
   Acyl carrier protein + ATP + Octadecenoate (n-C18:1) => AMP + Cis-octadec-11-enoyl-[acyl-carrier protein] (n-C18:1) + Diphosphate  (cytosol)
   Genes: WP_010253741.1

45. Acyl-[acyl-carrier-protein] synthetase  (n-C18:0), EC 6.2.1.20
   Acyl carrier protein + ATP + Octadecanoate (n-C18:0) => AMP + Octadecanoyl-ACP (n-C18:0ACP) + Diphosphate  (cytosol)
   Genes: WP_010253741.1

46. Acyl-[acyl-carrier-protein] synthetase  (n-C12:0), EC 6.2.1.
   Acyl carrier protein + ATP + Dodecanoate (n-C12:0) => AMP + Dodecanoyl-ACP (n-C12:0ACP) + Diphosphate  (cytosol)
   Genes: WP_010253741.1

47. 3-oxoacyl-[acyl-carrier-protein] synthase (n-C14:0), EC 2.3.1.86
   Dodecanoyl-ACP (n-C12:0ACP) + H+ + Malonyl-[acyl-carrier protein] => 3-Oxotetradecanoyl-[acyl-carrier protein] + Acyl carrier protein + CO2  (cytosol)
   Genes: WP_010253133.1 or WP_010253732.1 or WP_010253738.1 or WP_026043423.1 or WP_038077793.1

48. 3-oxoacyl-[acyl-carrier-protein] reductase (n-C14:0), EC 2.3.1.86
   3-Oxotetradecanoyl-[acyl-carrier protein] + H+ + Nicotinamide adenine dinucleotide phosphate - reduced <=> (R)-3-Hydroxytetradecanoyl-[acyl-carrier protein] + Nicotinamide adenine dinucleotide phosphate  (cytosol)
   Genes: WP_010253734.1

49. 3-hydroxyacyl-[acyl-carrier-protein] dehydratase (n-C14:0), EC 4.2.1.59
   (R)-3-Hydroxytetradecanoyl-[acyl-carrier protein] => H2O + Trans-Tetradec-2-enoyl-[acyl-carrier protein]  (cytosol)
   Genes: WP_010253729.1

50. Enoyl-[acyl-carrier-protein] reductase (NADH) (n-C14:0), EC 2.3.1.-
   H+ + Nicotinamide adenine dinucleotide - reduced + Trans-Tetradec-2-enoyl-[acyl-carrier protein] => Myristoyl-ACP (n-C14:0ACP) + Nicotinamide adenine dinucleotide  (cytosol)

51. Acyl-[acyl-carrier-protein] synthetase  (n-C10:0), EC 6.2.1.20
   Acyl carrier protein + ATP + Decanoate (n-C10:0) => AMP + Decanoyl-ACP (n-C10:0ACP) + Diphosphate  (cytosol)
   Genes: WP_010253741.1

52. 3-oxoacyl-[acyl-carrier-protein] synthase (n-C12:0), EC 2.3.1.86
   Decanoyl-ACP (n-C10:0ACP) + H+ + Malonyl-[acyl-carrier protein] => 3-Oxododecanoyl-[acyl-carrier protein] + Acyl carrier protein + CO2  (cytosol)
   Genes: WP_010253133.1 or WP_010253732.1 or WP_010253738.1 or WP_026043423.1 or WP_038077793.1

53. 3-oxoacyl-[acyl-carrier-protein] reductase (n-C12:0), EC 2.3.1.86
   3-Oxododecanoyl-[acyl-carrier protein] + H+ + Nicotinamide adenine dinucleotide phosphate - reduced <=> (R)-3-Hydroxydodecanoyl-[acyl-carrier protein] + Nicotinamide adenine dinucleotide phosphate  (cytosol)
   Genes: WP_010253734.1

54. 3-hydroxyacyl-[acyl-carrier-protein] dehydratase (n-C12:0), EC 4.2.1.59
   (R)-3-Hydroxydodecanoyl-[acyl-carrier protein] => H2O + Trans-Dodec-2-enoyl-[acyl-carrier protein]  (cytosol)
   Genes: WP_010253729.1

55. Enoyl-[acyl-carrier-protein] reductase (NADH) (n-C12:0), EC 2.3.1.-
   H+ + Nicotinamide adenine dinucleotide - reduced + Trans-Dodec-2-enoyl-[acyl-carrier protein] => Dodecanoyl-ACP (n-C12:0ACP) + Nicotinamide adenine dinucleotide  (cytosol)

56. Acyl-[acyl-carrier-protein] synthetase  (n-C8:0), EC 6.2.1.
   Acyl carrier protein + ATP + Octanoate (n-C8:0) => AMP + Octanoyl-ACP (n-C8:0ACP) + Diphosphate  (cytosol)
   Genes: WP_010253741.1

57. Fatty-acyl-ACP hydrolase, EC 3.1.2.21
   H2O + Octanoyl-ACP (n-C8:0ACP) => Acyl carrier protein + H+ + Octanoate (n-C8:0)  (cytosol)

58. Enoyl-[acyl-carrier-protein] reductase (NADPH) (n-C4:0), EC 2.3.1.86
   But-2-enoyl-[acyl-carrier protein] + H+ + Nicotinamide adenine dinucleotide phosphate - reduced => Butyryl-ACP (n-C4:0ACP) + Nicotinamide adenine dinucleotide phosphate  (cytosol)

59. D-alanine-D-alanine ligase (reversible), EC 6.3.2.4
   2 D-Alanine + ATP <=> ADP + D-Alanyl-D-alanine + H+ + Phosphate  (cytosol)
   Genes: WP_010255996.1 or WP_010258397.1

60. UDP-N-acetylmuramoyl-L-alanyl-D-glutamyl-meso-2,6-diaminopimeloyl-D-alanyl-D-alanine synthetase, EC 6.3.2.10
   D-Alanyl-D-alanine + ATP + UDP-N-acetylmuramoyl-L-alanyl-D-gamma-glutamyl-meso-2,6-diaminopimelate => ADP + H+ + Phosphate + UDP-N-acetylmuramoyl-L-alanyl-D-glutamyl-meso-2,6-diaminopimeloyl-D-alanyl-D-alanine  (cytosol)
   Genes: WP_010255998.1

61. Phospho-N-acetylmuramoyl-pentapeptide-transferase (meso-2,6-diaminopimelate), EC 2.7.8.13
   Undecaprenyl phosphate + UDP-N-acetylmuramoyl-L-alanyl-D-glutamyl-meso-2,6-diaminopimeloyl-D-alanyl-D-alanine => Undecaprenyl-diphospho-N-acetylmuramoyl-L-alanyl-D-glutamyl-meso-2,6-diaminopimeloyl-D-alanyl-D-alanine + UMP  (cytosol)
   Genes: WP_010259219.1

62. UDP-N-acetylglucosamine-N-acetylmuramyl-(pentapeptide)pyrophosphoryl-undecaprenol N-acetylglucosamine transferase, EC 2.4.1.227
   UDP-N-acetyl-D-glucosamine + Undecaprenyl-diphospho-N-acetylmuramoyl-L-alanyl-D-glutamyl-meso-2,6-diaminopimeloyl-D-alanyl-D-alanine => H+ + Undecaprenyl-diphospho-N-acetylmuramoyl-(N-acetylglucosamine)-L-ala-D-glu-meso-2,6-diaminopimeloyl-D-ala-D-ala + UDP  (cytosol)
   Genes: WP_010256722.1

63. Fatty-acid-CoA ligase (decanoate transport via vectoral Co-A coupling)
   ATP [cytosol] + Coenzyme A [cytosol] + Decanoate (n-C10:0) [periplasm] + H+ [periplasm] => AMP [cytosol] + Decanoyl-CoA (n-C10:0CoA) [cytosol] + H+ [cytosol] + Diphosphate [cytosol]
   Genes: WP_010253149.1 or WP_010263867.1

64. Fatty-acid-CoA thioesterase (decanoate), EC 3.1.2.2
   Decanoyl-CoA (n-C10:0CoA) + H2O => Coenzyme A + Decanoate (n-C10:0) + H+  (cytosol)

65. Fatty-acid-CoA ligase (dodecanoate transport via vectoral Co-A coupling)
   ATP [cytosol] + Coenzyme A [cytosol] + Dodecanoate (n-C12:0) [periplasm] + H+ [periplasm] => AMP [cytosol] + Dodecanoyl-CoA (n-C12:0CoA) [cytosol] + H+ [cytosol] + Diphosphate [cytosol]
   Genes: WP_010253149.1 or WP_010263867.1

66. Fatty-acid-CoA thioesterase (dodecanoate), EC 3.1.2.2
   Dodecanoyl-CoA (n-C12:0CoA) + H2O => Coenzyme A + Dodecanoate (n-C12:0) + H+  (cytosol)

67. Fatty-acid-CoA ligase (tetradecanoate transport via vectoral Co-A coupling)
   ATP [cytosol] + Coenzyme A [cytosol] + H+ [periplasm] + Tetradecanoate (n-C14:0) [periplasm] => AMP [cytosol] + H+ [cytosol] + Diphosphate [cytosol] + Tetradecanoyl-CoA (n-C14:0CoA) [cytosol]
   Genes: WP_010253149.1 or WP_010263867.1

68. Fatty-acid-CoA thioesterase (tetradecanoate), EC 3.1.2.2
   H2O + Tetradecanoyl-CoA (n-C14:0CoA) => Coenzyme A + H+ + Tetradecanoate (n-C14:0)  (cytosol)

69. Fatty-acid-CoA ligase (tetradecenoate transport via vectoral Co-A coupling)
   ATP [cytosol] + Coenzyme A [cytosol] + H+ [periplasm] + Tetradecenoate (n-C14:1) [periplasm] => AMP [cytosol] + H+ [cytosol] + Diphosphate [cytosol] + Tetradecenoyl-CoA (n-C14:1CoA) [cytosol]
   Genes: WP_010253149.1 or WP_010263867.1

70. Fatty-acid-CoA thioesterase (tetradecenoate)
   H2O + Tetradecenoyl-CoA (n-C14:1CoA) => Coenzyme A + H+ + Tetradecenoate (n-C14:1)  (cytosol)

71. Fatty-acid-CoA ligase (hexadecanoate transport via vectoral Co-A coupling)
   ATP [cytosol] + Coenzyme A [cytosol] + H+ [periplasm] + Hexadecanoate (n-C16:0) [periplasm] => AMP [cytosol] + H+ [cytosol] + Palmitoyl-CoA (n-C16:0CoA) [cytosol] + Diphosphate [cytosol]
   Genes: WP_010253149.1 or WP_010263867.1

72. Fatty-acid-CoA thioesterase (hexadecanoate), EC 3.1.2.22
   H2O + Palmitoyl-CoA (n-C16:0CoA) => Coenzyme A + H+ + Hexadecanoate (n-C16:0)  (cytosol)

73. Fatty-acid-CoA ligase (hexadecenoate transport via vectoral Co-A coupling)
   ATP [cytosol] + Coenzyme A [cytosol] + H+ [periplasm] + Hexadecenoate (n-C16:1) [periplasm] => AMP [cytosol] + H+ [cytosol] + Hexadecenoyl-CoA (n-C16:1CoA) [cytosol] + Diphosphate [cytosol]
   Genes: WP_010253149.1 or WP_010263867.1

74. Fatty-acid-CoA ligase (octadecanoate transport via vectoral Co-A coupling)
   ATP [cytosol] + Coenzyme A [cytosol] + H+ [periplasm] + Octadecanoate (n-C18:0) [periplasm] => AMP [cytosol] + H+ [cytosol] + Diphosphate [cytosol] + Stearoyl-CoA (n-C18:0CoA) [cytosol]
   Genes: WP_010253149.1 or WP_010263867.1

75. Fatty-acid-CoA ligase (octadecenoate transport via vectoral Co-A coupling)
   ATP [cytosol] + Coenzyme A [cytosol] + H+ [periplasm] + Octadecenoate (n-C18:1) [periplasm] => AMP [cytosol] + H+ [cytosol] + Octadecenoyl-CoA (n-C18:1CoA) [cytosol] + Diphosphate [cytosol]
   Genes: WP_010253149.1 or WP_010263867.1

76. Fatty-acid-CoA thioesterase (octadecenoate)
   H2O + Octadecenoyl-CoA (n-C18:1CoA) => Coenzyme A + H+ + Octadecenoate (n-C18:1)  (cytosol)

77. Fatty-acid-CoA ligase (hexanoate transport via vectoral Co-A coupling)
   ATP [cytosol] + Coenzyme A [cytosol] + H+ [periplasm] + Hexanoate (n-C6:0) [periplasm] => AMP [cytosol] + H+ [cytosol] + Hexanoyl-CoA (n-C6:0CoA) [cytosol] + Diphosphate [cytosol]
   Genes: WP_010253149.1 or WP_010263867.1

78. Fatty-acid-CoA ligase (octanoate transport via vectoral Co-A coupling)
   ATP [cytosol] + Coenzyme A [cytosol] + H+ [periplasm] + Octanoate (n-C8:0) [periplasm] => AMP [cytosol] + H+ [cytosol] + Octanoyl-CoA (n-C8:0CoA) [cytosol] + Diphosphate [cytosol]
   Genes: WP_010253149.1 or WP_010263867.1

79. Fatty-acid-CoA thioesterase (octanoate)
   H2O + Octanoyl-CoA (n-C8:0CoA) => Coenzyme A + H+ + Octanoate (n-C8:0)  (cytosol)

80. Glucosamine-1-phosphate N-acetyltransferase, EC 2.3.1.157
   Acetyl-CoA + D-Glucosamine 1-phosphate => N-Acetyl-D-glucosamine 1-phosphate + Coenzyme A + H+  (cytosol)
   Genes: WP_010262414.1

81. UDP-N-acetylglucosamine diphosphorylase, EC 2.7.7.23
   N-Acetyl-D-glucosamine 1-phosphate + H+ + UTP => Diphosphate + UDP-N-acetyl-D-glucosamine  (cytosol)
   Genes: WP_010262414.1

82. UDP-N-acetylglucosamine 1-carboxyvinyltransferase, EC 2.5.1.7
   Phosphoenolpyruvate + UDP-N-acetyl-D-glucosamine => Phosphate + UDP-N-acetyl-3-O-(1-carboxyvinyl)-D-glucosamine  (cytosol)
   Genes: WP_010254318.1

83. UDP-N-acetylenolpyruvoylglucosamine reductase, EC 1.3.1.98
   H+ + Nicotinamide adenine dinucleotide phosphate - reduced + UDP-N-acetyl-3-O-(1-carboxyvinyl)-D-glucosamine => Nicotinamide adenine dinucleotide phosphate + UDP-N-acetylmuramate  (cytosol)
   Genes: WP_010261696.1

84. UDP-N-acetylmuramoyl-L-alanine synthetase, EC 6.3.2.8
   L-Alanine + ATP + UDP-N-acetylmuramate => ADP + H+ + Phosphate + UDP-N-acetylmuramoyl-L-alanine  (cytosol)
   Genes: WP_081503618.1

85. UDP-N-acetylmuramoyl-L-alanyl-D-glutamate synthetase, EC 6.3.2.9
   ATP + D-Glutamate + UDP-N-acetylmuramoyl-L-alanine => ADP + H+ + Phosphate + UDP-N-acetylmuramoyl-L-alanyl-D-glutamate  (cytosol)
   Genes: WP_010258087.1

86. UDP-N-acetylmuramoyl-L-alanyl-D-glutamyl-meso-2,6-diaminopimelate synthetase, EC 6.3.2.13
   Meso-2,6-Diaminoheptanedioate + ATP + UDP-N-acetylmuramoyl-L-alanyl-D-glutamate => ADP + H+ + Phosphate + UDP-N-acetylmuramoyl-L-alanyl-D-gamma-glutamyl-meso-2,6-diaminopimelate  (cytosol)
   Genes: WP_010262170.1

87. Alpha-D-glucose cytidylyltransferase, EC 2.7.7.33
   CTP + D-Glucose 1-phosphate + H+ <=> Diphosphate + CDP-glucose  (cytosol)
   Genes: WP_010254899.1

88. CDP glucose 4 6 dehydratase, EC 4.2.1.45
   CDP-glucose => H2O + CDP-4-dehydro-6-deoxy-D-glucose  (cytosol)

89. CDP 4 dehydro 6 deoxyglucose reductase
   H+ + Nicotinamide adenine dinucleotide - reduced + CDP-4-dehydro-6-deoxy-D-glucose => H2O + Nicotinamide adenine dinucleotide + CDP-4-dehydro-3-6-dideoxy-D-glucose  (cytosol)

90. CDP abequose synthase
   H+ + Nicotinamide adenine dinucleotide - reduced + CDP-4-dehydro-3-6-dideoxy-D-glucose => Nicotinamide adenine dinucleotide + CDP-abequose  (cytosol)

91. Glucose-1-phosphate thymidylyltransferase, EC 2.7.7.24
   DTTP + D-Glucose 1-phosphate + H+ => DTDPglucose + Diphosphate  (cytosol)
   Genes: WP_010254899.1

92. DTDPglucose 4,6-dehydratase, EC 4.2.1.46
   DTDPglucose => DTDP-4-dehydro-6-deoxy-D-glucose + H2O  (cytosol)
   Genes: WP_010254901.1 or WP_010262517.1 or WP_081503613.1

93. DTDP-4-dehydrorhamnose 3,5-epimerase, EC 5.1.3.13
   DTDP-4-dehydro-6-deoxy-D-glucose => DTDP-4-dehydro-6-deoxy-L-mannose  (cytosol)
   Genes: WP_010254847.1 or WP_010254906.1

94. DTDP-4-dehydrorhamnose reductase, EC 1.1.1.133
   DTDP-4-dehydro-6-deoxy-L-mannose + H+ + Nicotinamide adenine dinucleotide phosphate - reduced => DTDP-L-rhamnose + Nicotinamide adenine dinucleotide phosphate  (cytosol)

95. Glutamine-fructose-6-phosphate transaminase, EC 2.6.1.16
   D-Fructose 6-phosphate + L-Glutamine => D-Glucosamine 6-phosphate + L-Glutamate  (cytosol)
   Genes: WP_010263719.1

96. Phosphoglucosamine mutase, EC 5.4.2.10
   D-Glucosamine 1-phosphate <=> D-Glucosamine 6-phosphate  (cytosol)
   Genes: WP_038077841.1

97. Glutamate racemase, EC 5.1.1.3
   D-Glutamate <=> L-Glutamate  (cytosol)
   Genes: WP_010261173.1

98. Mannose-1-phosphate guanylyltransferase (GDP), EC 2.7.7.22
   GDP + H+ + D-Mannose 1-phosphate => GDP-D-mannose + Phosphate  (cytosol)
   Genes: WP_010253750.1

99. O-antigen Acetyl-Transferase
   Acetyl-CoA + Undecaprenyl diphosphate galactose-rhamnose-mannose-abequose => Coenzyme A + Undecaprenyl diphosphate galactose-rhamnose-mannose-abequose-acetyl  (cytosol)

100. Undecaprenyl-diphosphatase
   H2O + Undecaprenyl diphosphate => H+ + Phosphate + Undecaprenyl phosphate  (cytosol)
   Genes: WP_010254817.1

101. Undecaprenyl-diphosphatase (periplasm)
   H2O + Undecaprenyl diphosphate => H+ + Phosphate + Undecaprenyl phosphate  (extracellular space)
   Genes: WP_010254817.1

102. UDPglucose 6-dehydrogenase, EC 1.1.1.22
   H2O + 2 Nicotinamide adenine dinucleotide + UDPglucose => 3 H+ + 2 Nicotinamide adenine dinucleotide - reduced + UDP-D-glucuronate  (cytosol)
   Genes: WP_010255463.1